Pathway: Glyoxylate and dicarboxylate metabolism - Sulfurospirillum barnesii
KEGG pathway sba00630
Organism: Sulfurospirillum barnesii (Prokaryotes > Bacteria > Campylobacterota > Sulfurospirillum)
The steps and any description are KEGG's general ones. This genome's genes are matched to them by orthology.
Class: Metabolism > Carbohydrate metabolism

Glyoxylate cycle (module M00012, partly present):
1. Acetyl-CoA + Oxaloacetate <=> Citrate. Citrate + CoA <=> Acetyl-CoA + H2O + Oxaloacetate (R00351, EC 2.3.3.1). Catalysed by citrate synthase: Sulba_2470.
2. Citrate <=> cis-Aconitate. Citrate <=> cis-Aconitate + H2O (R01325, EC 4.2.1.3). Catalysed by aconitate hydratase 2 / 2-methylisocitrate dehydratase: Sulba_1269.
3. cis-Aconitate <=> Isocitrate. Isocitrate <=> cis-Aconitate + H2O (R01900, EC 4.2.1.3). Catalysed by aconitate hydratase 2 / 2-methylisocitrate dehydratase: Sulba_1269.
4. Isocitrate => Glyoxylate. Reaction R00479. No gene is listed for this step.
5. Acetyl-CoA + Glyoxylate => (S)-Malate. Reaction R00472 or R00473 then R10612. No gene is listed for this step.
6. (S)-Malate <=> Oxaloacetate. (S)-Malate + NAD+ <=> Oxaloacetate + NADH + H+ (R00342, EC 1.1.1.37). Catalysed by malate dehydrogenase: Sulba_1164.

Further reactions:
  2-Phosphoglycolate => Glycolate. 2-Phosphoglycolate + H2O <=> Glycolate + Orthophosphate (R01334, EC 3.1.3.18). Catalysed by phosphoglycolate phosphatase: Sulba_1160, Sulba_2013, Sulba_2047.
  Glycolate + Oxygen <=> Glyoxylate + Hydrogen peroxide (R00475, EC 1.1.3.15). Catalysed by glycolate dehydrogenase FAD-linked subunit: Sulba_1659; glycolate dehydrogenase iron-sulfur subunit: Sulba_0430.
  Hydrogen peroxide => Oxygen. 2 Hydrogen peroxide <=> Oxygen + 2 H2O (R00009, EC 1.11.1.6). Catalysed by catalase: Sulba_2521.
  Glyoxylate + L-Glutamate => 2-Oxoglutarate + Glycine. Glycine + 2-Oxoglutarate <=> Glyoxylate + L-Glutamate (R00372, EC 2.6.1.-). Catalysed by 2-aminoadipate transaminase: Sulba_1709.
  Glyoxylate => Glycine. L-Alanine + Glyoxylate <=> Pyruvate + Glycine (R00369, EC 2.6.1.-). Catalysed by 2-aminoadipate transaminase: Sulba_1709.
  Glycine => L-Serine. 5,10-Methylenetetrahydrofolate + Glycine + H2O <=> Tetrahydrofolate + L-Serine (R00945, EC 2.1.2.1). Catalysed by glycine hydroxymethyltransferase: Sulba_0633.
  Formate <=> CO2. Formate + NAD+ <=> H+ + CO2 + NADH (R00519, EC 1.17.1.9). Catalysed by formate dehydrogenase major subunit: Sulba_0053, Sulba_0859, Sulba_0860, Sulba_2203, Sulba_2216, Sulba_2217; formate dehydrogenase iron-sulfur subunit: Sulba_0861, Sulba_2202, Sulba_2215; formate dehydrogenase subunit gamma: Sulba_0862, Sulba_2201, Sulba_2214.
  Glycolate => Glyoxylate. Glycolate + Acceptor <=> Glyoxylate + Reduced acceptor (R00476, EC 1.1.99.14). Catalysed by glycolate dehydrogenase FAD-linked subunit: Sulba_1659; glycolate dehydrogenase iron-sulfur subunit: Sulba_0430.
  L-Glutamate => L-Glutamine. ATP + L-Glutamate + Ammonia <=> ADP + Orthophosphate + L-Glutamine (R00253, EC 6.3.1.2). Catalysed by glutamine synthetase: Sulba_1728.
  D-Glycerate => 2-Phospho-D-glycerate. D-Glycerate + ATP <=> 2-Phospho-D-glycerate + ADP (R08572, EC 2.7.1.165). Catalysed by glycerate 2-kinase: Sulba_2514.
  Acetate => Acetyl-CoA. ATP + Acetate + CoA <=> AMP + Diphosphate + Acetyl-CoA (R00235, EC 6.2.1.1). Catalysed by acetyl-CoA synthetase: Sulba_1641.
  (R,R)-Tartaric acid <=> Oxaloacetate. (R,R)-Tartaric acid <=> Oxaloacetate + H2O (R00339, EC 4.2.1.32). Catalysed by L(+)-tartrate dehydratase alpha subunit: Sulba_0014; L(+)-tartrate dehydratase beta subunit: Sulba_0015.
  N-Formylderivatives => Formate. 10-Formyltetrahydrofolate + H2O <=> Formate + Tetrahydrofolate (R00944, EC 3.5.1.10). Catalysed by formyltetrahydrofolate deformylase: Sulba_1559.

Compounds on the reference map, across all species:
Oxygen; CO2; Ammonia; Pyruvate; Acetyl-CoA; L-Glutamate; 2-Oxoglutarate; Hydrogen peroxide; Acetate; Oxaloacetate; Glycine; Succinate; Glyoxylate; Formate; L-Glutamine; L-Serine; Succinyl-CoA; Propanoyl-CoA; Glycerone phosphate; Butanoyl-CoA; (S)-Malate; Citrate; Glycolate; Hydroxypyruvate; 3-Phospho-D-glycerate; Oxalate; D-Glycerate; Glycolaldehyde; Isocitrate; Oxalyl-CoA; Acetoacetyl-CoA; cis-Aconitate; meso-Tartaric acid; 2-Phospho-D-glycerate; (S)-Methylmalonyl-CoA; Formyl-CoA; Crotonoyl-CoA; Pentanoyl-CoA; (R,R)-Tartaric acid; Dihydroxyfumarate; 2-Phosphoglycolate; 4-Hydroxy-2-oxoglutarate; 2-Hydroxy-3-oxopropanoate; D-Ribulose 1,5-bisphosphate; (R)-Methylmalonyl-CoA; Ethylene glycol; Mesaconate; 3-Ethylmalate; 3-Oxalomalate; 3-Propylmalate; Formyl phosphate; 2-Hydroxy-3-oxoadipate; 2-Hydroxy-3-oxosuccinate; trans-2,3-Epoxysuccinate; (R)-3-Hydroxybutanoyl-CoA; L-threo-3-Methylaspartate; L-Malyl-CoA; L-erythro-3-Methylmalyl-CoA; 2-Methylfumaryl-CoA; N-Formylderivatives; (2S)-Ethylmalonyl-CoA; (2S)-Methylsuccinyl-CoA; (2R)-Ethylmalonyl-CoA; D-Ribulose 1-phosphate

Related pathways:
  Glycolysis / Gluconeogenesis; Citrate cycle (TCA cycle); Pentose phosphate pathway; Ascorbate and aldarate metabolism; Purine metabolism; Alanine, aspartate and glutamate metabolism; Glycine, serine and threonine metabolism; Pyruvate metabolism; Carbon fixation by Calvin cycle; Vitamin B6 metabolism; Nitrogen metabolism
